A KEGG organism pathway
Organism: Mirounga leonina (Southern elephant seal) (Eukaryotes > Animals > Mammals > Carnivora)
The steps and any description are KEGG's general ones. This genome's genes are matched to them by orthology.

[Interactions and regulation (reference wiring, genes placed by orthology)]
- Calcium cation activates CALM3 group (CALM3, CALM1, CALML4, CALM2, CALML6, CALML3, 118012486 [CALM], 118016596 [CALM], 118020691 [CALM], 118021903 [CALM]).
- CALM3 group activates MYLK group (MYLK, MYLK2, MYLK3, MYLK4).
- MYLK group activates MYL6B/MYL6/MYL9 by phosphorylation.
- AGT activates AGTR1.
- AGTR1 activates GNAQ/GNA11 and GNA12/GNA13.
- GNAQ/GNA11 activates PLA2G1B group (PLA2G1B, PLA2G3, PLA2G2C, PLA2G2F, PLA2G12B, PLA2G12A, PLA2G4E, PLA2G4F, PLA2G4D, PLA2G4A, PLA2G6, 118020316 [PLA2G], 118020317 [PLA2G], 118020318 [PLA2G], 118021946 [PLA2G], 118003418 [PLA2G4]) and PLCB2 group (PLCB2, PLCB4, PLCB1, PLCB3).
- PLA2G1B group activates Arachidonate.
- PLCB2 group activates D-myo-Inositol 1,4,5-trisphosphate and Diacylglycerol.
- D-myo-Inositol 1,4,5-trisphosphate activates ITPR1/ITPR2/ITPR3.
- Diacylglycerol activates PRKCA group (PRKCA, PRKCB, PRKCG, PRKCD, PRKCE, PRKCH, PRKCQ).
- PRKCA group activates ARAF/BRAF/RAF1.
- ARAF/BRAF/RAF1 activates MAP2K1/MAP2K2 by phosphorylation.
- MAP2K1/MAP2K2 activates MAPK3/MAPK1 by phosphorylation.
- MAPK3/MAPK1 activates CALD1 by phosphorylation.
- GNA12/GNA13 activates AVPR1A/AVPR1B and ARHGEF12/ARHGEF1/ARHGEF11.
- AVPR1A/AVPR1B activates GNAQ/GNA11.
- ARHGEF12/ARHGEF1/ARHGEF11 activates RHOA.
- RHOA activates ROCK1/ROCK2.
- ROCK1/ROCK2 inhibits PPP1CB group (PPP1CB, PPP1CA, PPP1CC, PPP1R12A, PPP1R12B, PPP1R12C).
- PPP1CB group inhibits MYL6B/MYL6/MYL9 by dephosphorylation.
- L-Noradrenaline activates ADRA1A/ADRA1B/ADRA1D.
- ADRA1A/ADRA1B/ADRA1D activates GNAQ/GNA11 and GNA12/GNA13.
- 20-HETE inhibits KCNMA1 group (KCNMA1, KCNU1, KCNMB1, KCNMB2, KCNMB3, KCNMB4).
- The complex of MYL6B/MYL6/MYL9 + MYH14 group (MYH14, MYH9, MYH10, MYH11) binds ACTA2/ACTG2.
- EDN1/EDN2/EDN3 activates EDNRA.
- EDNRA activates GNAQ/GNA11 and GNA12/GNA13.
- AVP activates AVPR1A/AVPR1B.
- Adenosine activates ADORA2A/ADORA2B.
- ADORA2A/ADORA2B activates 118023087 [GNAS]/118024008 [GNAS]/118024010 [GNAS].
- 118023087 [GNAS]/118024008 [GNAS]/118024010 [GNAS] activates ADCY1 group (ADCY1, ADCY2, ADCY3, ADCY4, ADCY5, ADCY6, ADCY7, ADCY8, ADCY9).
- ADCY1 group activates 3',5'-Cyclic AMP.
- 3',5'-Cyclic AMP activates PRKACA/PRKACB.
- PRKACA/PRKACB activates KCNMA1 group.
- PRKACA/PRKACB inhibits MYLK group and ITPR1/ITPR2/ITPR3.
- PPP1R14A inhibits PPP1CB group.
- 118003869 [CALC]/118004318 [CALC]/118016201 [CALC] activates CALCRL group (CALCRL, RAMP1, RAMP2, RAMP3).
- CALCRL group activates 118023087 [GNAS]/118024008 [GNAS]/118024010 [GNAS].
- ADM/ADM2 activates CALCRL group.
- Prostaglandin I2 activates PTGIR.
- PTGIR activates 118023087 [GNAS]/118024008 [GNAS]/118024010 [GNAS].
- 14,15-EET/11,12-EET/8,9-EET activates KCNMA1 group.
- The complex of MYH14 group + MYL6B/MYL6/MYL9 dissociates from ACTA2/ACTG2.
- NPPA activates NPR1.
- NPR1 activates 3',5'-Cyclic GMP.
- 3',5'-Cyclic GMP activates PRKG1.
- PRKG1 activates KCNMA1 group and PPP1CB group.
- PRKG1 activates IRAG1 by phosphorylation.
- IRAG1 inhibits ITPR1/ITPR2/ITPR3.
- NPPB activates NPR1.
- NPPC activates NPR2.
- Nitric oxide activates GUCY1A2/GUCY1A1/GUCY1B1.
- GUCY1A2/GUCY1A1/GUCY1B1 activates 3',5'-Cyclic GMP.

[Genes]
- EDN1 (117997416): endothelin-1 isoform X1 [K16366]
- ADM2 (117997738): protein ADM2 [K25343]
- PPP1R12C (117997778): protein phosphatase 1 regulatory subunit 12C isoform X1 [K17457]
- PRKCG (117997993): protein kinase C gamma type [K19663; EC 2.7.11.13]
- ARHGEF1 (117998070): rho guanine nucleotide exchange factor 1 isoform X1 [K12330]
- CALM3 (117998176): calmodulin-3 [K02183]
- PTGIR (117998177): prostacyclin receptor isoform X1 [K04263]
- MYH14 (117998259): myosin-14 isoform X1 [K10352]
- PLA2G6 (117998687): 85/88 kDa calcium-independent phospholipase A2 isoform X1 [K16343; EC 3.1.1.4]
- MYH9 (117998736): myosin-9 [K10352]
- PRKCB (117999123): protein kinase C beta type isoform X1 [K19662; EC 2.7.11.13]
- GNA12 (117999301): guanine nucleotide-binding protein subunit alpha-12 [K04346]
- MAPK3 (117999637): mitogen-activated protein kinase 3 isoform X1 [K04371; EC 2.7.11.24]
- MAPK1 (117999826): mitogen-activated protein kinase 1 isoform X1 [K04371; EC 2.7.11.24]
- ADORA2A (117999859): adenosine receptor A2a [K04266]
- MYH10 (118000061): myosin-10 [K10352]
- ADORA2B (118000116): adenosine receptor A2b [K04267]
- ITPR3 (118001326): inositol 1,4,5-trisphosphate receptor type 3 isoform X1 [K04960]
- PRKCH (118002020): protein kinase C eta type isoform X1 [K18051; EC 2.7.11.13]
- CALM1 (118002566): calmodulin-1 [K02183]
- PLCB2 (118003092): 1-phosphatidylinositol 4,5-bisphosphate phosphodiesterase beta-2 isoform X1 [K05858; EC 3.1.4.11]
- CALML4 (118003137): LOW QUALITY PROTEIN: calmodulin-like protein 4 [K02183]
- PLA2G4E (118003270): cytosolic phospholipase A2 epsilon [K16342; EC 3.1.1.4]
- PLA2G4F (118003295): cytosolic phospholipase A2 zeta [K16342; EC 3.1.1.4]
- MAP2K1 (118003336): dual specificity mitogen-activated protein kinase kinase 1 isoform X1 [K04368; EC 2.7.12.2]
- 118003418: cytosolic phospholipase A2 [K16342; EC 3.1.1.4]
- PLA2G4D (118003546): cytosolic phospholipase A2 delta [K16342; EC 3.1.1.4]
- ADCY4 (118003693): adenylate cyclase type 4 isoform X1 [K08044; EC 4.6.1.1]
- 118003869: calcitonin [K12332]
- IRAG1 (118004038): protein MRVI1 isoform X1 [K12337]
- ADM (118004144): ADM isoform X1 [K12333]
- 118004318: calcitonin [K12332]
- ROCK1 (118004574): rho-associated protein kinase 1 isoform X1 [K04514; EC 2.7.11.39]
- MAP2K2 (118004882): dual specificity mitogen-activated protein kinase kinase 2 [K04369; EC 2.7.12.2]
- AGTR1 (118004937): type-1 angiotensin II receptor [K04166]
- PRKACA (118005070): cAMP-dependent protein kinase catalytic subunit alpha [K04345; EC 2.7.11.11]
- PRKCD (118005176): protein kinase C delta type isoform X1 [K06068; EC 2.7.11.13]
- ITPR1 (118005236): inositol 1,4,5-trisphosphate receptor type 1 isoform X1 [K04958]
- RAF1 (118005431): RAF proto-oncogene serine/threonine-protein kinase isoform X1 [K04366; EC 2.7.11.1]
- GNA11 (118005532): guanine nucleotide-binding protein subunit alpha-11 [K04635]
- RHOA (118005670): transforming protein RhoA [K04513]
- CACNA1D (118006050): voltage-dependent L-type calcium channel subunit alpha-1D isoform X1 [K04851]
- ADCY2 (118006264): adenylate cyclase type 2 [K08042; EC 4.6.1.1]
- KCNMB2 (118006519): calcium-activated potassium channel subunit beta-2 [K04938]
- KCNMB3 (118006603): LOW QUALITY PROTEIN: calcium-activated potassium channel subunit beta-3 [K04939]
- MYLK (118007012): LOW QUALITY PROTEIN: myosin light chain kinase, smooth muscle [K00907; EC 2.7.11.18]
- ADCY5 (118007016): adenylate cyclase type 5 [K08045; EC 4.6.1.1]
- ROCK2 (118007595): rho-associated protein kinase 2 isoform X1 [K17388; EC 2.7.11.39]
- ADCY3 (118007652): adenylate cyclase type 3 isoform X1 [K08043; EC 4.6.1.1]
- PPP1CB (118007723): serine/threonine-protein phosphatase PP1-beta catalytic subunit [K06269; EC 3.1.3.16]
- ACTG2 (118007966): actin, gamma-enteric smooth muscle [K12315]
- CALM2 (118008161): calmodulin-2 [K02183]
- PRKCE (118008176): protein kinase C epsilon type [K18050; EC 2.7.11.13]
- PPP1R12A (118008531): protein phosphatase 1 regulatory subunit 12A isoform X1 [K06270]
- KCNMB4 (118008570): calcium-activated potassium channel subunit beta-4 [K04941]
- AVPR1A (118008633): vasopressin V1a receptor [K04226]
- MYL6B (118008720): myosin light chain 6B [K12751]
- MYL6 (118008722): myosin light polypeptide 6 isoform X1 [K12751]
- ADCY6 (118008901): adenylate cyclase type 6 isoform X1 [K08046; EC 4.6.1.1]
- CACNA1F (118008972): voltage-dependent L-type calcium channel subunit alpha-1F isoform X1 [K04853]
- KCNU1 (118009788): LOW QUALITY PROTEIN: potassium channel subfamily U member 1 [K05274]
- ARAF (118009801): serine/threonine-protein kinase A-Raf [K08845; EC 2.7.11.1]
- AVP (118011101): vasopressin-neurophysin 2-copeptin [K05242]
- PLCB4 (118011244): 1-phosphatidylinositol 4,5-bisphosphate phosphodiesterase beta-4 isoform X1 [K05858; EC 3.1.4.11]
- PLCB1 (118011247): 1-phosphatidylinositol 4,5-bisphosphate phosphodiesterase beta-1 isoform X1 [K05858; EC 3.1.4.11]
- ADRA1D (118011279): alpha-1D adrenergic receptor [K04137]
- MYLK2 (118011350): myosin light chain kinase 2, skeletal/cardiac muscle [K00907; EC 2.7.11.18]
- MYL9 (118011444): myosin regulatory light polypeptide 9 [K12755]
- NPPC (118011724): C-type natriuretic peptide [K12336]
- RAMP1 (118011898): receptor activity-modifying protein 1 isoform X1 [K08447]
- CALCRL (118012234): calcitonin gene-related peptide type 1 receptor [K04577]
- 118012486: calmodulin-like [K02183]
- AGT (118012894): angiotensinogen [K09821]
- ACTA2 (118012959): actin, aortic smooth muscle [K12313]
- PRKG1 (118012977): cGMP-dependent protein kinase 1 isoform X1 [K07376; EC 2.7.11.12]
- GUCY1A2 (118013176): guanylate cyclase soluble subunit alpha-2 isoform X1 [K12318; EC 4.6.1.2]
- ARHGEF12 (118013325): rho guanine nucleotide exchange factor 12 isoform X1 [K07532]
- AVPR1B (118013664): vasopressin V1b receptor [K04227]
- NPR1 (118013821): atrial natriuretic peptide receptor 1 isoform X1 [K12323; EC 4.6.1.2]
- ARHGEF11 (118013935): rho guanine nucleotide exchange factor 11 [K12331]
- PPP1R12B (118014193): protein phosphatase 1 regulatory subunit 12B isoform X1 [K12329]
- CACNA1S (118014221): voltage-dependent L-type calcium channel subunit alpha-1S isoform X1 [K04857]
- PLA2G4A (118014408): cytosolic phospholipase A2 [K16342; EC 3.1.1.4]
- ADCY8 (118015219): adenylate cyclase type 8 [K08048; EC 4.6.1.1]
- PLCB3 (118015997): 1-phosphatidylinositol 4,5-bisphosphate phosphodiesterase beta-3 [K05858; EC 3.1.4.11]
- PPP1CA (118016125): serine/threonine-protein phosphatase PP1-alpha catalytic subunit [K06269; EC 3.1.3.16]
- ADRA1B (118016156): alpha-1B adrenergic receptor [K04136]
- 118016201: calcitonin [K12332]
- 118016596: calmodulin-1-like [K02183]
- KCNMB1 (118016627): calcium-activated potassium channel subunit beta-1 [K04937]
- NPR2 (118017958): atrial natriuretic peptide receptor 2 isoform X1 [K12324; EC 4.6.1.2]
- PPP1CC (118018468): serine/threonine-protein phosphatase PP1-gamma catalytic subunit [K06269; EC 3.1.3.16]
- PLA2G1B (118018542): phospholipase A2 [K01047; EC 3.1.1.4]
- PLA2G3 (118018703): group 3 secretory phospholipase A2 [K01047; EC 3.1.1.4]
- PRKACB (118019227): cAMP-dependent protein kinase catalytic subunit beta isoform X1 [K04345; EC 2.7.11.11]
- EDN2 (118019612): endothelin-2 [K16367]
- PLA2G2C (118019636): LOW QUALITY PROTEIN: putative inactive group IIC secretory phospholipase A2 [K01047; EC 3.1.1.4]
- CALML6 (118019658): calmodulin-like protein 6 [K02183]
- PLA2G2F (118020315): group IIF secretory phospholipase A2 [K01047; EC 3.1.1.4]
- 118020316: group IID secretory phospholipase A2-like [K01047; EC 3.1.1.4]
- 118020317: calcium-dependent phospholipase A2 [K01047; EC 3.1.1.4]
- 118020318: group IIE secretory phospholipase A2-like [K01047; EC 3.1.1.4]
- NPPB (118020337): natriuretic peptides B [K12335]
- NPPA (118020338): natriuretic peptides A [K12334]
- 118020691: calmodulin-1-like [K02183]
- CALD1 (118021115): caldesmon isoform X1 [K12327]
- BRAF (118021159): serine/threonine-protein kinase B-raf isoform X1 [K04365; EC 2.7.11.1]
- PLA2G12B (118021504): group XIIB secretory phospholipase A2-like protein isoform X1 [K01047; EC 3.1.1.4]
- PRKCQ (118021606): protein kinase C theta type [K18052; EC 2.7.11.13]
- CALML3 (118021620): calmodulin-like protein 3 [K02183]
- ADCY9 (118021775): adenylate cyclase type 9 isoform X1 [K08049; EC 4.6.1.1]
- MYH11 (118021860): myosin-11 isoform X1 [K10352]
- 118021903: calmodulin-like [K02183]
- 118021946: group 10 secretory phospholipase A2-like [K01047; EC 3.1.1.4]
- KCNMA1 (118022052): calcium-activated potassium channel subunit alpha-1 isoform X1 [K04936]
- ADRA1A (118022108): alpha-1A adrenergic receptor isoform X1 [K04135]
- GUCY1B1 (118022213): guanylate cyclase soluble subunit beta-1 isoform X1 [K12319; EC 4.6.1.2]
- GUCY1A1 (118022214): guanylate cyclase soluble subunit alpha-1 [K12318; EC 4.6.1.2]
- EDNRA (118022264): endothelin-1 receptor [K04197]
- PPP1R14A (118022704): protein phosphatase 1 regulatory subunit 14A [K12328]
- 118023087: guanine nucleotide-binding protein G(s) subunit alpha [K04632]
- ADCY7 (118023800): adenylate cyclase type 7 isoform X1 [K08047; EC 4.6.1.1]
- MYLK3 (118023826): myosin light chain kinase 3 isoform X1 [K00907; EC 2.7.11.18]
- 118024008: guanine nucleotide-binding protein G(s) subunit alpha [K04632]
- 118024010: guanine nucleotide-binding protein G(s) subunit alpha [K04632]
- EDN3 (118024108): endothelin-3 [K05227]
- GNA13 (118024340): guanine nucleotide-binding protein subunit alpha-13 [K04639]
- PRKCA (118024347): protein kinase C alpha type isoform X1 [K02677; EC 2.7.11.13]
- ADCY1 (118024512): adenylate cyclase type 1 [K08041; EC 4.6.1.1]
- RAMP3 (118024580): receptor activity-modifying protein 3 [K08449]
- RAMP2 (118024932): receptor activity-modifying protein 2 isoform X1 [K08448]
- ITPR2 (118025560): inositol 1,4,5-trisphosphate receptor type 2 isoform X1 [K04959]
- CACNA1C (118025809): voltage-dependent L-type calcium channel subunit alpha-1C isoform X1 [K04850]
- GNAQ (118026266): guanine nucleotide-binding protein G(q) subunit alpha [K04634]
- PLA2G12A (118027088): group XIIA secretory phospholipase A2 [K01047; EC 3.1.1.4]
- MYLK4 (118027388): myosin light chain kinase family member 4 isoform X1 [K00907; EC 2.7.11.18]

[Compounds on the reference map, across all species]
Calcium cation; Diacylglycerol; Adenosine; Arachidonate; Potassium cation; Nitric oxide; L-Noradrenaline; 3',5'-Cyclic AMP; 3',5'-Cyclic GMP; D-myo-Inositol 1,4,5-trisphosphate; Prostaglandin I2; 20-HETE; 5,6-EET; 8,9-EET; 11,12-EET; 14,15-EET

This pathway is Vascular smooth muscle contraction - Mirounga leonina (Southern elephant seal).
KEGG pathway mlx04270
Class: Organismal Systems > Circulatory system

The vascular smooth muscle cell (VSMC) is a highly specialized cell whose principal function is contraction. On contraction, VSMCs shorten, thereby decreasing the diameter of a blood vessel to regulate the blood flow and pressure. The principal mechanisms that regulate the contractile state of VSMCs are changes in cytosolic Ca2+ concentration ([Ca2+]c). In response to vasoconstrictor stimuli, Ca2+ is mobilized from intracellular stores and/or the extracellular space to increase [Ca2+]c in VSMCs. The increase in [Ca2+]c, in turn, activates the Ca2+-CaM-MLCK pathway and stimulates MLC20 phosphorylation, leading to myosin-actin interactions and, hence, the development of contractile force. The sensitivity of contractile myofilaments or MLC20 phosphorylation to Ca2+ can be secondarily modulated by other signaling pathways. During receptor stimulation, the contractile force is greatly enhanced by the inhibition of myosin phosphatase. Rho/Rho kinase, PKC, and arachidonic acid have been proposed to play a pivotal role in this enhancement. The signaling events that mediate relaxation include the removal of a contractile agonist (passive relaxation) and activation of cyclic nucleotide-dependent signaling pathways in the continued presence of a contractile agonist (active relaxation). Active relaxation occurs through the inhibition of both Ca2+ mobilization and myofilament Ca2+ sensitivity in VSMCs.

[Related pathways]
- Arachidonic acid metabolism; Calcium signaling pathway
